Organism: Heterotrigona itama. Proteins placed by automatic annotation (unreviewed entries).

Sub-pathway: (R)-mevalonate from acetyl-CoA
Step 2 of 3: hydroxymethylglutaryl-CoA synthase (EC 2.3.3.10). Genes: MHI_LOCUS130182 (A0A6V7H041)
  acetoacetyl-CoA + acetyl-CoA + H2O = (3S)-3-hydroxy-3-methylglutaryl-CoA + CoA + H(+) [RHEA:10188]

Pathway: (R)-mevalonate biosynthesis (metabolic intermediate biosynthesis) in Heterotrigona itama.
